EMBL GEMs Sulfurivirga caldicuralii DSM 17737: Lipopolysaccharide Biosynthesis / Recycling
Organism: Sulfurivirga caldicuralii DSM 17737
37 reactions and 24 genes.
The model file names no subsystems; reactions are grouped by the subsystem or pathway that their identifiers have in BiGG, VMH, KEGG or MetaCyc, so a group may be only a fragment of its pathway.

1. 3-deoxy -D-manno-octulosonic -acid 8-phosphate synthase, EC 2.5.1.55
   D-Arabinose 5-phosphate + H2O + Phosphoenolpyruvate -> 3-Deoxy-D-manno-octulosonate 8-phosphate + Phosphate  (cytosol)
   Genes: WP_074201250.1

2. 3-deoxy-manno-octulosonate-8-phosphatase, EC 3.1.3.45
   H2O + 3-Deoxy-D-manno-octulosonate 8-phosphate -> 3-Deoxy-D-manno-2-octulosonate + Phosphate  (cytosol)
   Genes: WP_074201474.1

3. 3-deoxy-manno-octulosonate cytidylyltransferase, EC 2.7.7.38
   CTP + 3-Deoxy-D-manno-2-octulosonate -> CMP-3-deoxy-D-manno-octulosonate + Diphosphate  (cytosol)
   Genes: WP_074200406.1 or WP_074201218.1

4. 3-deoxy-D-manno-octulosonic acid transferase, EC 2.4.99.12
   CMP-3-deoxy-D-manno-octulosonate + 2,3,2'3'-Tetrakis(beta-hydroxymyristoyl)-D-glucosaminyl-1,6-beta-D-glucosamine 1,4'-bisphosphate -> CMP + H+ + KDO-lipid IV(A)  (cytosol)
   Genes: WP_074200407.1 or WP_084188181.1

5. 3-deoxy-D-manno-octulosonic acid transferase, EC 2.4.99.13
   CMP-3-deoxy-D-manno-octulosonate + KDO-lipid IV(A) -> CMP + H+ + KDO(2)-lipid IV(A)  (cytosol)
   Genes: WP_074200407.1 or WP_084188181.1

6. Endotoxin Synthesis (lauroyl transferase), EC 2.3.1.241
   Dodecanoyl-ACP (n-C12:0ACP) + KDO(2)-lipid IV(A) -> Acyl carrier protein + KDO(2)-lipid IV(A) with laurate  (cytosol)
   Genes: WP_074200796.1

7. UDP-N-acetylglucosamine acyltransferase, EC 2.3.1.129
   (R)-3-Hydroxytetradecanoyl-[acyl-carrier protein] + UDP-N-acetyl-D-glucosamine <-> Acyl carrier protein + UDP-3-O-(3-hydroxytetradecanoyl)-N-acetylglucosamine  (cytosol)
   Genes: WP_074200939.1 or (WP_074200939.1 and WP_074201000.1)

8. UDP-3-O-acetylglucosamine deacetylase, EC 3.5.1.108
   H2O + UDP-3-O-(3-hydroxytetradecanoyl)-N-acetylglucosamine -> Acetate + UDP-3-O-(3-hydroxytetradecanoyl)-D-glucosamine  (cytosol)
   Genes: WP_074200753.1

9. UDP-3-O-(3-hydroxymyristoyl)glucosamine acyltransferase, EC 2.3.1.191
   (R)-3-Hydroxytetradecanoyl-[acyl-carrier protein] + UDP-3-O-(3-hydroxytetradecanoyl)-D-glucosamine -> Acyl carrier protein + H+ + UDP-2,3-bis(3-hydroxytetradecanoyl)glucosamine  (cytosol)
   Genes: WP_074200825.1

10. Lipid A disaccaride synthase, EC 2.4.1.182
   2,3-Bis(3-hydroxytetradecanoyl)-beta-D-glucosaminyl 1-phosphate + UDP-2,3-bis(3-hydroxytetradecanoyl)glucosamine -> H+ + Lipid A Disaccharide + UDP  (cytosol)
   Genes: WP_074200826.1

11. Tetraacyldisaccharide 4'kinase, EC 2.7.1.130
   ATP + Lipid A Disaccharide -> ADP + H+ + 2,3,2'3'-Tetrakis(beta-hydroxymyristoyl)-D-glucosaminyl-1,6-beta-D-glucosamine 1,4'-bisphosphate  (cytosol)
   Genes: WP_074201216.1

12. UDP-sugar hydrolase, EC 3.6.1.54
   H2O + UDP-2,3-bis(3-hydroxytetradecanoyl)glucosamine -> 2 H+ + 2,3-Bis(3-hydroxytetradecanoyl)-beta-D-glucosaminyl 1-phosphate + UMP  (cytosol)
   Genes: WP_084188234.1

13. Endotoxin Synthesis (myristoyl transferase), EC 2.3.1.243
   KDO(2)-lipid IV(A) with laurate + Myristoyl-ACP (n-C14:0ACP) -> Acyl carrier protein + KDO(2)-lipid (A)  (cytosol)

14. Heptosyltransferase I (LPS core synthesis), EC 2.4
   ADP-L-glycero-D-manno-heptose + KDO(2)-lipid (A) -> ADP + H+ + Heptosyl-kdo2-lipidA  (cytosol)
   Genes: WP_074200801.1

15. Heptosyltransferase II (LPS core synthesis), EC 2
   ADP-L-glycero-D-manno-heptose + Heptosyl-kdo2-lipidA -> ADP + H+ + Heptosyl-heptosyl-kdo2-lipidA  (cytosol)

16. Glucosyltransferase (LPS core synthesis) (glucosyl-(1->4Hep1)-heptosyl-(1->3)-heptosyl-(1->5)-kdo2-lipidA)
   Heptosyl-heptosyl-kdo2-lipidA + UDPglucose -> H+ + UDP + Glucosyl-heptosyl-heptosyl-kdo2-lipidA  (cytosol)

17. Heptosyltransferase (LPS core synthesis) (heptosyl-(1->3Hep2)-glucosyl-(1->4Hep1)-heptosyl-(1->3)-heptosyl-(1->5)-kdo2-lipidA)
   ADP-L-glycero-D-manno-heptose + Glucosyl-heptosyl-heptosyl-kdo2-lipidA -> ADP + H+ + Heptosyl-glucosyl-heptosyl-heptosyl-kdo2-lipidA  (cytosol)

18. Geobacter metallireucens modelified lipid A transport via ABC system (periplasm)
   ATP [cytosol] + H2O [cytosol] + Heptosyl-glucosyl-heptosyl-heptosyl-kdo2-lipidA [cytosol] -> ADP [cytosol] + H+ [cytosol] + Phosphate [cytosol] + Heptosyl-glucosyl-heptosyl-heptosyl-kdo2-lipidA [periplasm]
   Genes: WP_074201008.1

19. 4-amino-4-deoxy-L-arabinotransferase (LPS lipid A modification, periplasmic face of membrane))
   Undecaprenyl phosphate-4-amino-4-deoxy-L-arabinose + Heptosyl-glucosyl-heptosyl-heptosyl-kdo2-lipidA -> Undecaprenyl phosphate + 4-Amino-4-deoxy-L-arabinose modified core oligosaccharide lipid A (G. metallireducens, variant 1)  (periplasm)

20. G. metallireducens core lipid A transport via ABC system (periplasm to extracellular)
   ATP [cytosol] + H2O [cytosol] + 4-Amino-4-deoxy-L-arabinose modified core oligosaccharide lipid A (G. metallireducens, variant 1) [periplasm] -> ADP [cytosol] + H+ [cytosol] + Phosphate [cytosol] + 4-Amino-4-deoxy-L-arabinose modified core oligosaccharide lipid A (G. metallireducens, variant 1) [extracellular space]

21. Undecaprenyl phosphate transport (cytoplasm to periplasm)
   Undecaprenyl phosphate [periplasm] -> Undecaprenyl phosphate [cytosol]

22. Lipid A transport via ABC system (periplasm)
   ATP [cytosol] + H2O [cytosol] + KDO(2)-lipid (A) [cytosol] -> ADP [cytosol] + H+ [cytosol] + Phosphate [cytosol] + KDO(2)-lipid (A) [periplasm]
   Genes: WP_074200797.1 or WP_074201008.1

23. Phosphoethanolamine transferase (c-C16:1)
   KDO(2)-lipid (A) + Phosphatidylethanolamine (dihexadec-9enoyl, n-C16:1) -> 1,2-Diacyl-sn-glycerol (dihexadec-9-enoyl, n-C16:1) + Phosphoethanolamine KDO(2)-lipid (A)  (periplasm)
   Genes: WP_084188232.1

24. Phosphoethanolamine lipid A transport via vector (periplasm to extracellular)
   Phosphoethanolamine KDO(2)-lipid (A) [periplasm] -> Phosphoethanolamine KDO(2)-lipid (A) [extracellular space]

25. Phosphoethanolamine transferase (c-C16:1)
   KDO(2)-lipid (A) + Phosphatidylethanolamine (dioctadec-11-enoyl, n-C18:1) -> 1,2-Diacyl-sn-glycerol (dioctadec-11-enoyl, n-C18:1) + Phosphoethanolamine KDO(2)-lipid (A)  (periplasm)
   Genes: WP_084188232.1

26. Endotoxin Synthesis (palmitoleoyl ACP)
   Cis-hexadec-9-enoyl-[acyl-carrier protein] (n-C16:1) + KDO(2)-lipid IV(A) -> Acyl carrier protein + KDO(2)-lipid IV(A) with palmitoleoyl  (cytosol)
   Genes: WP_074200796.1 or WP_084188332.1

27. Endotoxin Synthesis (myristoyl transferase)
   KDO(2)-lipid IV(A) with palmitoleoyl + Myristoyl-ACP (n-C14:0ACP) -> Acyl carrier protein + Cold adapted KDO(2)-lipid (A)  (cytosol)

28. Lipid (cold) A transport via ABC system (periplasm)
   ATP [cytosol] + H2O [cytosol] + Cold adapted KDO(2)-lipid (A) [cytosol] -> ADP [cytosol] + H+ [cytosol] + Phosphate [cytosol] + Cold adapted KDO(2)-lipid (A) [periplasm]
   Genes: WP_074200797.1

29. Cold lipid A transport via vector (periplasm to extracellular)
   Cold adapted KDO(2)-lipid (A) [periplasm] -> Cold adapted KDO(2)-lipid (A) [extracellular space]

30. Sedoheptulose 7-phosphate isomerase, EC 5.3.1.28
   Sedoheptulose 7-phosphate -> D-Glycero-D-manno-heptose 7-phosphate  (cytosol)
   Genes: WP_084188183.1

31. D-glycero-D-manno-heptose 7-phosphate kinase
   ATP + D-Glycero-D-manno-heptose 7-phosphate -> ADP + D-Glycero-D-manno-heptose 1,7-bisphosphate + H+  (cytosol)
   Genes: WP_074200666.1

32. D-glycero-D-manno-heptose 1,7-bisphosphate phosphatase
   D-Glycero-D-manno-heptose 1,7-bisphosphate + H2O -> D-Glycero-D-manno-heptose 1-phosphate + Phosphate  (cytosol)

33. D-glycero-D-manno-hepose 1-phosphate adenyltransferase, EC 2.7.7.70
   ATP + D-Glycero-D-manno-heptose 1-phosphate + H+ -> ADP-D-glycero-D-manno-heptose + Diphosphate  (cytosol)
   Genes: WP_074200666.1

34. ADP-D-glycero-D-manno-heptose epimerase, EC 5.1.3.20
   ADP-D-glycero-D-manno-heptose -> ADP-L-glycero-D-manno-heptose  (cytosol)
   Genes: WP_074200800.1

35. UDP-glucuronate C-4'' decarboxylase, EC 1.1.1.305
   NAD+ + UDP-D-glucuronate -> CO2 + NADH + UDP-4-keto-pyranose  (cytosol)

36. UDP-4''-ketopentose:UDP-4-amino-4-deoxy-L-arabinose aminotransferase, EC 2.6.1.87
   L-Glutamate + UDP-4-keto-pyranose <-> 2-Oxoglutarate + Uridine 5''-diphospho-{beta}-4-deoxy-4-amino-L-arabinose  (cytosol)
   Genes: WP_074200404.1 or WP_074200904.1

37. Transport (cytoplasm to periplasm)
   Undecaprenyl phosphate-4-amino-4-deoxy-L-arabinose [cytosol] -> Undecaprenyl phosphate-4-amino-4-deoxy-L-arabinose [periplasm]

Genes: WP_074200800.1, WP_074200796.1, WP_084188332.1, WP_074201008.1, WP_074200666.1, WP_074200801.1, WP_074200406.1, WP_074201218.1, WP_074201474.1, WP_074201250.1, WP_074200797.1, WP_074200826.1, WP_074200407.1, WP_084188181.1, WP_084188232.1, WP_084188183.1, WP_074201216.1, WP_074200825.1, WP_074200939.1, WP_074201000.1, WP_074200404.1, WP_074200904.1, WP_074200753.1, WP_084188234.1